Coenzyme metabolism > tetrapyrrol biosynthesis > 5-aminolevulinic acid formation > glutamyl-tRNA reductase regulation > regulatory factor (FLU)
Brassica rapa, MapMan bin assignment (PLAZA 5.0)

Identifier: 7.12.1.3.1
Parent bin: Coenzyme metabolism > tetrapyrrol biosynthesis > 5-aminolevulinic acid formation > glutamyl-tRNA reductase regulation

Genes assigned to this bin (2):
- BraA03t13009Z
- BraA05t22344Z
